L-methionine biosynthesis via salvage pathway in Shewanella canadensis

Class: Amino-acid biosynthesis. Proteins placed by automatic annotation (unreviewed entries).

Sub-pathway: S-methyl-5-thio-alpha-D-ribose 1-phosphate from S-methyl-5'-thioadenosine (hydrolase route)
Step 1 of 2: adenosylhomocysteine nucleosidase (EC 3.2.2.9); methylthioadenosine nucleosidase (EC 3.2.2.16). Genes: mtnN (EKG38_08730, A0A431WU74)
  S-methyl-5'-thioadenosine + H2O = 5-(methylsulfanyl)-D-ribose + adenine [RHEA:13617]
  S-adenosyl-L-homocysteine + H2O = S-(5-deoxy-D-ribos-5-yl)-L-homocysteine + adenine [RHEA:17805]
  5'-deoxyadenosine + H2O = 5-deoxy-D-ribose + adenine [RHEA:29859]

Sub-pathway: L-methionine from S-methyl-5-thio-alpha-D-ribose 1-phosphate
Step 3 of 6: acireductone synthase (EC 3.1.3.77). Genes: mtnC (EKG38_18990, A0A3S0IPY7)
  5-methylsulfanyl-2,3-dioxopentyl phosphate + H2O = 1,2-dihydroxy-5-(methylsulfanyl)pent-1-en-3-one + phosphate [RHEA:21700]
